beta-Alanine metabolism - Draconibacterium orientale
KEGG pathway dori00410
Organism: Draconibacterium orientale (Prokaryotes > Bacteria > Bacteroidota > Draconibacterium)
Projected from a reference pathway through KEGG orthologs, so not all of it need apply to this organism.
Class: Metabolism > Metabolism of other amino acids

[Reactions]
  beta-Alanine => Pantothenate. ATP + (R)-Pantoate + beta-Alanine <=> AMP + Diphosphate + Pantothenate (R02473, EC 6.3.2.1). Catalysed by pantoate--beta-alanine ligase: FH5T_06030.
  L-Aspartate => beta-Alanine. L-Aspartate <=> beta-Alanine + CO2 (R00489, EC 4.1.1.11). Catalysed by aspartate 1-decarboxylase: FH5T_06035.
